Organism: Petunia axillaris
Source: MapMan bin assignment (PLAZA 5.0)

Genes assigned to this bin (2):
- Peaxi162Scf00218g00416
- Peaxi162Scf00786g00450

MapMan bin: Photosynthesis > photophosphorylation > linear electron flow > ferredoxin-NADP reductase (FNR) activity > FNR membrane-tethering > FNR-recruitment protein (TROL)
Identifier: 1.1.5.2.2.1
Parent bin: Photosynthesis > photophosphorylation > linear electron flow > ferredoxin-NADP reductase (FNR) activity > FNR membrane-tethering
